Organism: Glycine max
Source: MapMan bin assignment (MapMan store resource 533)

Genes assigned to this bin (2):
- LOC100814276 (RNA recognition motif (RRM) superfamily protein)
- LOC100778780 (MKI67 FHA domain-interacting nucleolar phosphoprotein)

MapMan bin: Protein biosynthesis > ribosome biogenesis > large ribosomal subunit (LSU) > LSU processome > pre-60S ribosomal subunit nuclear assembly > assembly factor (NOP15)
Identifier: 17.1.2.2.1.7
Parent bin: Protein biosynthesis > ribosome biogenesis > large ribosomal subunit (LSU) > LSU processome > pre-60S ribosomal subunit nuclear assembly
